# Phytohormone action > salicylic acid > perception and signal transduction > receptor protein (NPR1)

Organism: Lactuca sativa
Source: MapMan bin assignment (PLAZA 5.0)

Genes assigned to this bin (1):
- Lsat_1_v5_gn_5_142961

Identifier: 11.8.2.2
Parent bin: Phytohormone action > salicylic acid > perception and signal transduction
